Organism: Cuculus canorus. Proteins placed by automatic annotation (unreviewed entries).

Other members. Genes: N303_08597 (A0A091G651), N303_05068 (A0A091GNT3)

Pathway: protein neddylation (protein modification) in Cuculus canorus.
